EMBL GEMs Streptomyces yeochonensis CN732: Glutamate metabolism
Organism: Streptomyces yeochonensis CN732
4 reactions and 6 genes.
The model file names no subsystems; reactions are grouped by the subsystem or pathway that their identifiers have in BiGG, VMH, KEGG or MetaCyc, so a group may be only a fragment of its pathway.

1. Glutamine synthetase, EC 6.3.1.2
   ATP + L-Glutamate + Ammonium => ADP + L-Glutamine + H+ + Phosphate  (cytosol)
   Genes: WP_078900975.1

2. Glutamate synthase (NADPH), EC 1.4.1.13
   2-Oxoglutarate + L-Glutamine + H+ + NADPH => 2 L-Glutamate + NADP+  (cytosol)
   Genes: WP_037906061.1 and WP_037906063.1

3. Glutamate Decarboxylase, EC 4.1.1.15
   L-Glutamate + H+ => 4-Aminobutanoate + CO2  (cytosol)
   Genes: WP_037910736.1

4. Glutamate dehydrogenase  NAD, EC 1.4.1.4
   L-Glutamate + H2O + NAD+ => 2-Oxoglutarate + H+ + NADH + Ammonium  (cytosol)
   Genes: WP_037907208.1 or WP_037908609.1

Genes: WP_078900975.1, WP_037910736.1, WP_037907208.1, WP_037908609.1, WP_037906061.1, WP_037906063.1